Gut microbiome atlas model msp_0888: Phenylalanine, tyrosine and tryptophan biosynthesis
Organism: unclassified Muribaculaceae (metagenomic species pangenome msp_0888)
12 reactions.
The model file names no subsystems; reactions are grouped by the subsystem or pathway that their identifiers have in BiGG, VMH, KEGG or MetaCyc, so a group may be only a fragment of its pathway.

- L-Serine + indol -> H2O + L-Tryptophan in the cytosol. L-Serine hydro-lyase (adding indoleglycerol-phosphate) (EC 4.2.1.20), no gene assigned.
- H2O + Phosphoenolpyruvate + D-Erythrose4-phosphate -> Phosphate + H+ + DAHP in the cytosol. Phosphoenolpyruvate:D-erythrose-4-phosphate (EC 2.5.1.54, 4.1.2.15), no gene assigned.
- DAHP -> Phosphate + H+ + 5-Dehydroquinate in the cytosol. 2-Dehydro-3-deoxy-D-arabino-heptonate 7-phosphate phosphate-lyase (EC 4.2.3.4, 4.6.1.3), no gene assigned.
- 5-Dehydroquinate -> H2O + 3-Dehydroshikimate in the cytosol. 3-Dehydroquinate hydro-lyase (EC 4.2.1.10), no gene assigned.
- NADP + Shikimate <-> NADPH + H+ + 3-Dehydroshikimate in the cytosol. Shikimate:NADP+ 5-oxidoreductase (EC 1.1.1.25, 1.1.1.282), no gene assigned.
- Glyceraldehyde3-phosphate + indol -> Indoleglycerol phosphate in the cytosol. (1S,2R)-1-C-(indol-3-yl)glycerol 3-phosphate (EC 4.1.2.8, 4.2.1.20), no gene assigned.
- ATP + Shikimate -> ADP + 3-phosphoshikimate in the cytosol. ATP:shikimate 3-phosphotransferase (EC 2.7.1.71), no gene assigned.
- Phosphoenolpyruvate + 3-phosphoshikimate <-> Phosphate + H+ + 5-O--1-Carboxyvinyl-3-phosphoshikimate in the cytosol. Phosphoenolpyruvate:3-phosphoshikimate (EC 2.5.1.19), no gene assigned.
- 5-O--1-Carboxyvinyl-3-phosphoshikimate -> Phosphate + H+ + Chorismate in the cytosol. 5-O-(1-Carboxyvinyl)-3-phosphoshikimate phosphate-lyase (EC 4.2.3.5), no gene assigned.
- NH3 + Chorismate -> H2O + Pyruvate + H+ + Anthranilate in the cytosol. Chorismate pyruvate-lyase (amino-accepting) (EC 4.1.3.27), no gene assigned.
- L-Glutamine + Chorismate -> Pyruvate + L-Glutamate + H+ + Anthranilate in the cytosol. Chorismate pyruvate-lyase (amino-accepting) (EC 4.1.3.27), no gene assigned.
- Chorismate -> Prephenate in the cytosol. Chorismate pyruvatemutase (EC 5.4.99.5), no gene assigned.